Lipoic acid metabolism in Coccidioides immitis (strain RS)
Subsystem of Path2Models BMID000000141846, a genome-scale metabolic model of Coccidioides immitis (strain RS). It holds 6 reactions and 3 genes.
The model assigns no subsystems; reactions are grouped by the KEGG pathway of their KEGG reaction, so a group may be only a fragment of its pathway. Arrows are two-way because the pipeline did not curate directions.

1. R07771 (MNXR60509_i), EC 2.7.7.63
   AMP + a [lipoyl-carrier protein] N6-lipoyl-L-lysine ⇌ lipoyl-AMP(1-) + apoprotein  (intracellular)
   Genes: CIMG_04029
   KEGG R07771

2. ATP:lipoate adenylyltransferase (MNXR8719_i), EC 2.7.7.63
   H(+) + lipoate + ATP ⇌ diphosphate(3-) + lipoyl-AMP(1-)  (intracellular)
   Genes: CIMG_04029
   KEGG R07770

3. lipoyl-[acp]:protein N6-lipoyltransferase (MNXR60508_i), EC 2.3.1.181
   holo-[acyl-carrier protein] + a [lipoyl-carrier protein] N6-lipoyl-L-lysine ⇌ Lipoyl-[acp] + apoprotein  (intracellular)
   Genes: CIMG_00482
   KEGG R07769

4. octanoyl-[acp]:sulfur sulfurtransferase (MNXR60507_i), EC 2.8.1.8
   2 5'-deoxyadenosine + 2 L-methionine zwitterion + Lipoyl-[acp] ⇌ 2 S-adenosyl-L-methionine + 2 a sulfur acceptor + octanoyl-[acyl-carrier protein]  (intracellular)
   Genes: CIMG_00458
   KEGG R07768

5. protein N6-(octanoyl)lysine:sulfur sulfurtransferase (MNXR60506_i), EC 2.8.1.8
   2 5'-deoxyadenosine + 2 L-methionine zwitterion + a [lipoyl-carrier protein] N6-lipoyl-L-lysine ⇌ 2 S-adenosyl-L-methionine + Protein N6-(octanoyl)lysine + 2 a sulfur acceptor  (intracellular)
   Genes: CIMG_00458
   KEGG R07767

6. octanoyl-[acp]:protein N6-octanoyltransferase (MNXR48828_i), EC 2.3.1.181
   apoprotein + octanoyl-[acyl-carrier protein] ⇌ Protein N6-(octanoyl)lysine + holo-[acyl-carrier protein]  (intracellular)
   Genes: CIMG_00482
   KEGG R07766

Genes: CIMG_00458, CIMG_00482, CIMG_04029